One subsystem of 2754694.3 (emmamglass/ProbioticsAndWomensHealth), a genome-scale metabolic model of Chryseobacterium manosquense: 21 reactions and 25 genes.
The model file names no subsystems; reactions are grouped by the subsystem or pathway that their identifiers have in BiGG, VMH, KEGG or MetaCyc, so a group may be only a fragment of its pathway.
Gene identifiers with a prefix, such as chrz:CO230_10150, appear to be sequence matches in KEGG and can belong to other species.

1. FCLT, EC 4.99.1.1
   Protoporphyrin + Fe2+ <-> Heme + 2 H+  (cytosol)
   Genes: chrz:CO230_10150

2. (S)-4-Amino-5-oxopentanoate 4,5-aminomutase, EC 5.4.3.8
   L-Glutamate1-semialdehyde <-> 5-Aminolevulinate  (cytosol)
   Genes: fba:FIC_02083

3. 5-Aminolevulinate hydro-lyase(adding 5-aminolevulinate and, EC 4.2.1.24
   2 5-Aminolevulinate -> 2 H2O + H+ + Porphobilinogen  (cytosol)
   Genes: fba:FIC_01844

4. (4-[2-carboxyethyl]-3-[carboxymethyl]pyrrol-2-yl)methyltransferase (hydrolysing), EC 2.5.1.61, 4.3.1.8
   4 Porphobilinogen + H2O -> Hydroxymethylbilane + 4 NH3  (cytosol)
   Genes: fba:FIC_00012

5. Hydroxymethylbilane hydro-lyase(cyclizing), EC 4.2.1.75
   Hydroxymethylbilane <-> UroporphyrinogenIII + H2O  (cytosol)
   Genes: fba:FIC_02425 or fba:FIC_00013

6. Uroporphyrinogen Iii Decarboxylase, EC 4.1.1.37
   4 H+ + UroporphyrinogenIII -> 4 CO2 + CoproporphyrinogenIII  (cytosol)
   Genes: cjt:EG359_15535

7. Coproporphyrinogen-Iii:S-Adenosyl-L-Methionine Oxidoreductase(Decarboxylating), EC 1.3.98.3, 1.3.99.22
   CoproporphyrinogenIII + 2 S-Adenosyl-L-methionine <-> ProtoporphyrinogenIX + 2 CO2 + 2 L-Methionine + 2 5'-Deoxyadenosine  (cytosol)
   Genes: fba:FIC_00642 or fba:FIC_00314

8. Coproporphyrinogen Iii Oxidase, EC 1.3.3.3
   O2 + 2 H+ + CoproporphyrinogenIII -> 2 H2O + 2 CO2 + ProtoporphyrinogenIX  (cytosol)
   Genes: fek:C1H87_11565 or marf:CJ739_1416

9. Magnesium-protoporphyrin IX chelatase, EC 6.6.1.1
   Mg + H2O + ATP + Protoporphyrin <-> Mg-protoporphyrin IX + ADP + Phosphate + 3 H+  (cytosol)
   Genes: mka:MK0192 or tpz:Tph_c17350 or paut:Pdca_14000

10. CobT, EC 2.4.2.21
   Dimethylbenzimidazole + Nicotinate ribonucleotide <-> alpha-Ribazole 5'-phosphate + H+ + Niacin  (cytosol)
   Genes: day:FV141_07110

11. ATP:cobinamide Cobeta-adenosyltransferase, EC 2.5.1.17
   Cobinamide + ATP <-> Adenosyl cobinamide + Triphosphate  (cytosol)
   Genes: fba:FIC_02267

12. ATP:cob(I)yrinic acid-a,c-diamide Cobeta-adenosyltransferase, EC 2.5.1.17
   Cob(I)yrinate diamide + ATP <-> Adenosyl cobyrinate diamide + Triphosphate  (cytosol)
   Genes: fba:FIC_02267

13. Atp:Cob(I)Alamin Co-Beta-Adenosyltransferase, EC 2.5.1.17
   Cbl + ATP <-> Calomide + Triphosphate  (cytosol)
   Genes: fba:FIC_02267

14. S-Adenosyl-L-methionine:precorrin-3B C17-methyltransferase, EC 2.1.1.131
   Precorrin 3B + S-Adenosyl-L-methionine <-> Precorrin 4 + S-Adenosyl-homocysteine + 2 H+  (cytosol)
   Genes: csh:Closa_2414

15. precorrin-3B C17-methyltransferase, EC 2.1.1.131
   Cobalt-precorrin 3 + S-Adenosyl-L-methionine <-> Cobalt-precorrin 4 + S-Adenosyl-homocysteine + H+  (cytosol)
   Genes: csh:Closa_2414

16. S-Adenosyl-L-Methionine:Cobalt-Precorrin-5B (C1)-Methyltransferase, EC 2.1.1.195
   Cobalt-precorrin 5B + S-Adenosyl-L-methionine <-> Cobalt-precorrin 6 + S-Adenosyl-homocysteine + H+  (cytosol)
   Genes: pth:PTH_0951 or fpa:FPR_29210 or fpr:FP2_02770

17. Ferroxidase, Iron Ii:Oxygen Oxidoreductase, EC 1.16.3.1
   O2 + 4 H+ + 4 Fe2+ <-> 4 fe3 + 2 H2O  (cytosol)
   Genes: plh:VT85_11230 or dvn:HQ394_11640 or saci:Sinac_7157

18. S-Adenosyl-L-methionine:uroporphyrin-III C-methyltransferase, EC 1.3.1.76
   Precorrin 2 + NAD <-> NADH + 2 H+ + Sirohydrochlorin  (cytosol)
   Genes: sphz:E3D81_03675

19. Anaerobic Cobalt Chelatase, EC 4.99.1.3
   Co2+ + Sirohydrochlorin <-> Cobalt-precorrin 2 + 2 H+  (cytosol)
   Genes: kal:KALB_1452

20. Sirohydrochlorin Ferrochelatase, EC 4.99.1.4
   Sirohydrochlorin + Fe2+ <-> Siroheme + 2 H+  (cytosol)
   Genes: sphz:E3D81_03675

21. RXN-10642, EC 4.1.1.37
   UroporphyrinogenI + 4 H+ -> CoproporphyrinogenI + 4 CO2  (cytosol)
   Genes: cjt:EG359_15535

Subsystem: Porphyrin and chlorophyll metabolism